One subsystem of EMBL GEMs Pontibacter indicus LP100, a genome-scale metabolic model of Pontibacter indicus LP100: 6 reactions and 3 genes.
The model file names no subsystems; reactions are grouped by the subsystem or pathway that their identifiers have in BiGG, VMH, KEGG or MetaCyc, so a group may be only a fragment of its pathway.

1. Nicotinate-mononucleotide adenylyltransferase, EC 6.3.5.1
   ATP + Deamino-NAD+ + L-Glutamine + H2O → AMP + L-Glutamate + H+ + NAD+ + Diphosphate  (cytosol)
   Genes: WP_076669848.1

2. Nicotinamide ribonucleotide phosphohydrolase, EC 3.1.3.5
   H2O + NMN → Phosphate + N Ribosylnicotinamide C11H15N2O5  (cytosol)
   Genes: WP_076669572.1

3. Purine nucleoside phosphorylase, EC 2.4.2.1
   Phosphate + N Ribosylnicotinamide C11H15N2O5 ⇌ H+ + Nicotinamide + Alpha-D-Ribose 1-phosphate  (cytosol)
   Genes: WP_083704270.1

4. Nucleotide phosphatase, EC 2.4.2.1
   H+ + Nicotinate + Alpha-D-Ribose 1-phosphate → Phosphate + Nicotinate D-ribonucleoside  (cytosol)
   Genes: WP_083704270.1

5. Nicotinate D-ribonucleotide synthase (ATP), EC 2.7.1.173
   ATP + Nicotinate D-ribonucleoside → ADP + H+ + Nicotinate D-ribonucleotide  (cytosol)

6. 5'-nucleotidase, EC 3.1.3.5
   H2O + Nicotinate D-ribonucleotide → Phosphate + Nicotinate D-ribonucleoside  (cytosol)
   Genes: WP_076669572.1

Genes: WP_076669848.1, WP_076669572.1, WP_083704270.1

Subsystem: NAD Metabolism